# Coenzyme metabolism > tetrahydrofolate metabolism > p-aminobenzoate biosynthesis

Organism: Selaginella moellendorffii
Source: MapMan bin assignment (PLAZA 5.0)

Coenzyme metabolism > tetrahydrofolate metabolism > p-aminobenzoate biosynthesis > aminodeoxychorismate synthase (1):
SMO356G0457

Coenzyme metabolism > tetrahydrofolate metabolism > p-aminobenzoate biosynthesis > aminodeoxychorismate lyase (1):
- SMO351G0364

Identifier: 7.5.1
Parent bin: Coenzyme metabolism > tetrahydrofolate metabolism
Child terms with annotated genes: Coenzyme metabolism > tetrahydrofolate metabolism > p-aminobenzoate biosynthesis > aminodeoxychorismate synthase (1); Coenzyme metabolism > tetrahydrofolate metabolism > p-aminobenzoate biosynthesis > aminodeoxychorismate lyase (1)
